Organism: Capsella rubella. PlantSEED functional roles with their genes and reactions; genes were assigned by protein similarity to curated Arabidopsis enzymes.

GTP cyclohydrolase II (EC 3.5.4.25)
  genes: Carubv10026209m, Carubv10023130m, Carubv10026268m
  3 H2O + GTP => PPi + Formate + 2 H+ + 2,5-Diamino-6-(5'-phosphoribosylamino)-4-pyrimidineone
Diaminohydroxyphosphoribosylaminopyrimidine deaminase (EC 3.5.4.26)
  genes: Carubv10004881m, Carubv10016891m
  H2O + H+ + 2,5-Diamino-6-(5'-phosphoribosylamino)-4-pyrimidineone => NH3 + 5-Amino-6--5-phosphoribosylaminouracil
5-amino-6-(5-phosphoribosylamino)uracil reductase (EC 1.1.1.193)
  genes: Carubv10004881m, Carubv10016891m
  NADP + 5-Amino-6--5-phosphoribitylaminouracil <=> NADPH + H+ + 5-Amino-6--5-phosphoribosylaminouracil
6,7-dimethyl-8-ribityllumazine synthase (EC 2.5.1.78)
  genes: Carubv10024032m
  4--1-D-Ribitylamino-5-aminouracil + 3-4-dihydroxy-2-butanone4-phosphate => 2 H2O + Phosphate + 6-7-Dimethyl-8--1-D-ribityllumazine
Riboflavin synthase eubacterial/eukaryotic (EC 2.5.1.9)
  genes: Carubv10014362m
  2 6-7-Dimethyl-8--1-D-ribityllumazine => Riboflavin + 4--1-D-Ribitylamino-5-aminouracil
Riboflavin kinase (EC 2.7.1.26)
  genes: Carubv10005046m
  ATP + Riboflavin <=> ADP + FMN + H+
FMN adenylyltransferase (EC 2.7.7.2)
  genes: Carubv10001221m, Carubv10002426m
  ATP + FMN + H+ <=> PPi + FAD
FMN adenylyltransferase, type 2 eukaryotic (EC 2.7.7.2)
  genes: Carubv10000795m
  ATP + FMN + H+ <=> PPi + FAD
FAD pyrophosphatase (EC 3.6.1.18)
  genes: Carubv10023799m
  H2O + FAD => AMP + FMN + 2 H+
FMN hydrolase, high substrate specificity (EC 3.1.3.-)
  genes: Carubv10020861m
  H2O + FMN => Phosphate + Riboflavin
3,4-dihydroxy-2-butanone 4-phosphate synthase (EC 4.1.99.12)
  genes: Carubv10026209m, Carubv10023130m, Carubv10026268m
  D-Ribulose5-phosphate => Formate + H+ + 3-4-dihydroxy-2-butanone4-phosphate

PlantSEED subsystem: Riboflavin, FMN and FAD biosynthesis.
Class: Cofactors
MetaCyc pathways covered: flavin biosynthesis I (bacteria and plants)